A KEGG organism pathway
Organism: Pseudoprevotella muciniphila (Prokaryotes > Bacteria > Bacteroidota > Pseudoprevotella)
The steps and any description are KEGG's general ones. This genome's genes are matched to them by orthology.

[Reactions]
  2-Phosphoglycolate => Glycolate. 2-Phosphoglycolate + H2O <=> Glycolate + Orthophosphate (R01334, EC 3.1.3.18). Catalysed by phosphoglycolate phosphatase: C7Y71_000590, C7Y71_003455.
  Glycine => L-Serine. 5,10-Methylenetetrahydrofolate + Glycine + H2O <=> Tetrahydrofolate + L-Serine (R00945, EC 2.1.2.1). Catalysed by glycine hydroxymethyltransferase: C7Y71_010835.
  Hydroxypyruvate => D-Glycerate. D-Glycerate + NAD+ <=> Hydroxypyruvate + NADH + H+ (R01388, EC 1.1.1.29). Catalysed by glycerate dehydrogenase: C7Y71_000530.
  Glycine => Ammonia. Glycine + Tetrahydrofolate + NAD+ <=> 5,10-Methylenetetrahydrofolate + Ammonia + CO2 + NADH + H+ (R01221, EC 1.4.1.27). Catalysed by glycine cleavage system P protein (glycine dehydrogenase) subunit 1: C7Y71_001025; glycine cleavage system P protein (glycine dehydrogenase) subunit 2: C7Y71_001020; dihydrolipoyl dehydrogenase: lpdA (C7Y71_001015); glycine cleavage system T protein (aminomethyltransferase): gcvT (C7Y71_001035); glycine cleavage system H protein: gcvH (C7Y71_001030).
  Acetyl-CoA + Oxaloacetate <=> Citrate. Citrate + CoA <=> Acetyl-CoA + H2O + Oxaloacetate (R00351, EC 2.3.3.5). Catalysed by 2-methylcitrate synthase: C7Y71_009005.
  (S)-Malate <=> Oxaloacetate. (S)-Malate + NAD+ <=> Oxaloacetate + NADH + H+ (R00342, EC 1.1.1.37). Catalysed by malate dehydrogenase: C7Y71_008050.
  Glycolate <=> Glyoxylate. Glycolate + NAD+ <=> Glyoxylate + NADH + H+ (R00717, EC 1.1.1.29). Catalysed by glycerate dehydrogenase: C7Y71_000530.
  L-Glutamate => L-Glutamine. ATP + L-Glutamate + Ammonia <=> ADP + Orthophosphate + L-Glutamine (R00253, EC 6.3.1.2). Catalysed by glutamine synthetase: C7Y71_010895.
  D-Glycerate => 2-Phospho-D-glycerate. D-Glycerate + ATP <=> 2-Phospho-D-glycerate + ADP (R08572, EC 2.7.1.165). Catalysed by glycerate 2-kinase: C7Y71_006925.

Name of this pathway: Glyoxylate and dicarboxylate metabolism - Pseudoprevotella muciniphila
KEGG pathway alq00630
Class: Metabolism > Carbohydrate metabolism

[Modules complete in this genome]
  Glycine cleavage system (M00621)
